MapMan bin: RNA processing > organelle machinery > pre-mRNA splicing > mitochondrial RNA splicing > splicing factor (MTL1)
Species: Solanum tuberosum
Database: MapMan bin assignment (PLAZA 5.0)
Identifier: 16.11.4.2.5
Parent bin: RNA processing > organelle machinery > pre-mRNA splicing > mitochondrial RNA splicing

Genes assigned to this bin (1):
- LOC102604532 (pentatricopeptide repeat-containing protein At5g64320, mitochondrial)
